L-valine biosynthesis in Clostridioides difficile 630

Class: Amino-acid biosynthesis. Proteins placed by automatic annotation (unreviewed entries).

Sub-pathway: L-valine from pyruvate
Step 1 of 4: acetolactate synthase (EC 2.2.1.6). Genes: ilvB (CD630_15660, Q186C0)
  2 pyruvate + H(+) = (2S)-2-acetolactate + CO2 [RHEA:25249]
Step 3 of 4: dihydroxy-acid dehydratase (EC 4.2.1.9). Genes: ilvD (CD630_20140, Q187Y2)
  (2R)-2,3-dihydroxy-3-methylbutanoate = 3-methyl-2-oxobutanoate + H2O [RHEA:24809]
  (2R,3R)-2,3-dihydroxy-3-methylpentanoate = (S)-3-methyl-2-oxopentanoate + H2O [RHEA:27694]
